Regulon: orange1.1g022924m.g targets
Species: Citrus sinensis
Database: PlantRegMap
Method: promoter scan with the factor's binding motif, no further support

Genes with the motif in their promoter (942):
orange1.1g047334m.g, orange1.1g038470m.g, orange1.1g042402m.g, orange1.1g043800m.g, orange1.1g006035m.g, orange1.1g005963m.g, orange1.1g004853m.g, orange1.1g037661m.g, orange1.1g040000m.g, orange1.1g030689m.g, orange1.1g014873m.g, orange1.1g009253m.g, orange1.1g036154m.g, orange1.1g021878m.g, orange1.1g019412m.g, orange1.1g032181m.g, orange1.1g038235m.g, orange1.1g034623m.g, orange1.1g036407m.g, orange1.1g040079m.g, orange1.1g006875m.g, orange1.1g017634m.g, orange1.1g003458m.g, orange1.1g030948m.g, orange1.1g020952m.g,
orange1.1g011439m.g, orange1.1g026214m.g, orange1.1g043411m.g, orange1.1g036561m.g, orange1.1g038121m.g, orange1.1g036813m.g, orange1.1g030165m.g, orange1.1g047315m.g, orange1.1g040403m.g, orange1.1g029664m.g, orange1.1g028325m.g, orange1.1g042324m.g, orange1.1g016069m.g, orange1.1g037205m.g, orange1.1g034799m.g, orange1.1g046967m.g, orange1.1g023178m.g, orange1.1g012430m.g, orange1.1g005259m.g, orange1.1g006252m.g, orange1.1g034316m.g, orange1.1g019404m.g, orange1.1g042834m.g, orange1.1g004245m.g, orange1.1g025739m.g,
orange1.1g048793m.g, orange1.1g003246m.g, orange1.1g035048m.g, orange1.1g016763m.g, orange1.1g002256m.g, orange1.1g042033m.g, orange1.1g045769m.g, orange1.1g035612m.g, orange1.1g021190m.g, orange1.1g043002m.g, orange1.1g000754m.g, orange1.1g004869m.g, orange1.1g007174m.g, orange1.1g005749m.g, orange1.1g027012m.g, orange1.1g000194m.g, orange1.1g003801m.g, orange1.1g035730m.g, orange1.1g044235m.g, orange1.1g021140m.g, orange1.1g017426m.g, orange1.1g047476m.g, orange1.1g047355m.g, orange1.1g023383m.g, orange1.1g008431m.g,
orange1.1g005105m.g, orange1.1g006877m.g, orange1.1g034974m.g, orange1.1g048300m.g, orange1.1g029605m.g, orange1.1g020064m.g, orange1.1g047498m.g, orange1.1g002790m.g, orange1.1g048260m.g, orange1.1g003847m.g, orange1.1g040997m.g, orange1.1g026027m.g, orange1.1g025317m.g, orange1.1g048814m.g, orange1.1g028482m.g, orange1.1g014111m.g, orange1.1g046986m.g, orange1.1g028564m.g, orange1.1g025316m.g, orange1.1g041594m.g, orange1.1g033171m.g, orange1.1g043753m.g, orange1.1g039706m.g, orange1.1g039038m.g, orange1.1g024615m.g,
orange1.1g012755m.g, orange1.1g022711m.g, orange1.1g036518m.g, orange1.1g017378m.g, orange1.1g013720m.g, orange1.1g026954m.g, orange1.1g028276m.g, orange1.1g042756m.g, orange1.1g038420m.g, orange1.1g036887m.g, orange1.1g031832m.g, orange1.1g027710m.g, orange1.1g003672m.g, orange1.1g024771m.g, orange1.1g045418m.g, orange1.1g032645m.g, orange1.1g002429m.g, orange1.1g030351m.g, orange1.1g005001m.g, orange1.1g001390m.g, orange1.1g009373m.g, orange1.1g041385m.g, orange1.1g023491m.g, orange1.1g041959m.g, orange1.1g043596m.g,
orange1.1g020845m.g, orange1.1g018307m.g, orange1.1g018386m.g, orange1.1g011340m.g, orange1.1g015746m.g, orange1.1g035068m.g, orange1.1g047424m.g, orange1.1g037458m.g, orange1.1g017316m.g, orange1.1g017410m.g, orange1.1g039340m.g, orange1.1g048209m.g, orange1.1g041739m.g, orange1.1g038287m.g, orange1.1g045230m.g, orange1.1g001378m.g, orange1.1g004420m.g, orange1.1g008649m.g, orange1.1g010609m.g, orange1.1g023658m.g, orange1.1g021202m.g, orange1.1g039974m.g, orange1.1g031168m.g, orange1.1g044741m.g, orange1.1g044021m.g,
orange1.1g043927m.g, orange1.1g006673m.g, orange1.1g028041m.g, orange1.1g044007m.g, orange1.1g009679m.g, orange1.1g013813m.g, orange1.1g022007m.g, orange1.1g033268m.g, orange1.1g046779m.g, orange1.1g027134m.g, orange1.1g048641m.g, orange1.1g036576m.g, orange1.1g039800m.g, orange1.1g023824m.g, orange1.1g036338m.g, orange1.1g048806m.g, orange1.1g000906m.g, orange1.1g035463m.g, orange1.1g035197m.g, orange1.1g039009m.g, orange1.1g028369m.g, orange1.1g013935m.g, orange1.1g013154m.g, orange1.1g011487m.g, orange1.1g011767m.g,
orange1.1g040497m.g, orange1.1g023065m.g, orange1.1g030072m.g, orange1.1g034139m.g, orange1.1g033893m.g, orange1.1g004760m.g, orange1.1g027413m.g, orange1.1g005077m.g, orange1.1g004033m.g, orange1.1g029603m.g, orange1.1g037441m.g, orange1.1g025800m.g, orange1.1g005883m.g, orange1.1g038842m.g, orange1.1g026478m.g, orange1.1g043004m.g, orange1.1g021795m.g, orange1.1g029401m.g, orange1.1g023137m.g, orange1.1g006381m.g, orange1.1g042293m.g, orange1.1g030701m.g, orange1.1g025479m.g, orange1.1g045799m.g, orange1.1g023596m.g,
orange1.1g038868m.g, orange1.1g026240m.g, orange1.1g028984m.g, orange1.1g044843m.g, orange1.1g017833m.g, orange1.1g011283m.g, orange1.1g013318m.g, orange1.1g029530m.g, orange1.1g042660m.g, orange1.1g024886m.g, orange1.1g044554m.g, orange1.1g017195m.g, orange1.1g000948m.g, orange1.1g042091m.g, orange1.1g006475m.g, orange1.1g001224m.g, orange1.1g015827m.g, orange1.1g035122m.g, orange1.1g045072m.g, orange1.1g031322m.g, orange1.1g032790m.g, orange1.1g009727m.g, orange1.1g014936m.g, orange1.1g016585m.g, orange1.1g011481m.g,
orange1.1g022128m.g, orange1.1g041781m.g, orange1.1g001177m.g, orange1.1g048545m.g, orange1.1g037906m.g, orange1.1g040733m.g, orange1.1g038229m.g, orange1.1g040874m.g, orange1.1g037791m.g, orange1.1g006282m.g, orange1.1g003345m.g, orange1.1g005835m.g, orange1.1g025910m.g, orange1.1g044427m.g, orange1.1g040616m.g, orange1.1g017500m.g, orange1.1g036883m.g, orange1.1g021142m.g, orange1.1g009833m.g, orange1.1g027653m.g, orange1.1g010741m.g, orange1.1g025525m.g, orange1.1g002105m.g, orange1.1g044447m.g, orange1.1g037699m.g,
orange1.1g008789m.g, orange1.1g041688m.g, orange1.1g030890m.g, orange1.1g045584m.g, orange1.1g000174m.g, orange1.1g010447m.g, orange1.1g039676m.g, orange1.1g007201m.g, orange1.1g021583m.g, orange1.1g023898m.g, orange1.1g048151m.g, orange1.1g001872m.g, orange1.1g022217m.g, orange1.1g029453m.g, orange1.1g013987m.g, orange1.1g044749m.g, orange1.1g010931m.g, orange1.1g013571m.g, orange1.1g017373m.g, orange1.1g013766m.g, orange1.1g036348m.g, orange1.1g022514m.g, orange1.1g041349m.g, orange1.1g010791m.g, orange1.1g004080m.g,
orange1.1g041140m.g, orange1.1g037558m.g, orange1.1g017578m.g, orange1.1g034144m.g, orange1.1g042912m.g, orange1.1g002929m.g, orange1.1g038288m.g, orange1.1g040399m.g, orange1.1g012924m.g, orange1.1g047687m.g, orange1.1g043501m.g, orange1.1g007871m.g, orange1.1g032258m.g, orange1.1g041538m.g, orange1.1g024099m.g, orange1.1g011291m.g, orange1.1g019043m.g, orange1.1g001536m.g, orange1.1g014463m.g, orange1.1g012095m.g, orange1.1g025382m.g, orange1.1g041709m.g, orange1.1g036852m.g, orange1.1g021272m.g, orange1.1g008939m.g,
orange1.1g042377m.g, orange1.1g015738m.g, orange1.1g002059m.g, orange1.1g036208m.g, orange1.1g035678m.g, orange1.1g044054m.g, orange1.1g005719m.g, orange1.1g043580m.g, orange1.1g016175m.g, orange1.1g031371m.g, orange1.1g008946m.g, orange1.1g041747m.g, orange1.1g004138m.g, orange1.1g043939m.g, orange1.1g022279m.g, orange1.1g044280m.g, orange1.1g028718m.g, orange1.1g022614m.g, orange1.1g042966m.g, orange1.1g039926m.g, orange1.1g017306m.g, orange1.1g014602m.g, orange1.1g013740m.g, orange1.1g004839m.g, orange1.1g018368m.g,
orange1.1g024192m.g, orange1.1g029576m.g, orange1.1g008561m.g, orange1.1g045707m.g, orange1.1g034276m.g, orange1.1g019980m.g, orange1.1g015503m.g, orange1.1g033099m.g, orange1.1g020014m.g, orange1.1g010592m.g, orange1.1g041714m.g, orange1.1g003544m.g, orange1.1g038175m.g, orange1.1g028129m.g, orange1.1g023600m.g, orange1.1g043470m.g, orange1.1g005485m.g, orange1.1g009105m.g, orange1.1g023143m.g, orange1.1g035653m.g, orange1.1g030181m.g, orange1.1g043578m.g, orange1.1g041179m.g, orange1.1g001638m.g, orange1.1g025273m.g,
orange1.1g042008m.g, orange1.1g004592m.g, orange1.1g031135m.g, orange1.1g035202m.g, orange1.1g011427m.g, orange1.1g030996m.g, orange1.1g021632m.g, orange1.1g004504m.g, orange1.1g005874m.g, orange1.1g019663m.g, orange1.1g046924m.g, orange1.1g033338m.g, orange1.1g004709m.g, orange1.1g002095m.g, orange1.1g030547m.g, orange1.1g042383m.g, orange1.1g004377m.g, orange1.1g040225m.g, orange1.1g011823m.g, orange1.1g047967m.g, orange1.1g017679m.g, orange1.1g036917m.g, orange1.1g002782m.g, orange1.1g046076m.g, orange1.1g003870m.g,
orange1.1g027949m.g, orange1.1g005433m.g, orange1.1g013839m.g, orange1.1g010273m.g, orange1.1g036312m.g, orange1.1g016078m.g, orange1.1g017751m.g, orange1.1g018655m.g, orange1.1g004514m.g, orange1.1g025457m.g, orange1.1g018938m.g, orange1.1g004055m.g, orange1.1g014985m.g, orange1.1g005470m.g, orange1.1g035740m.g, orange1.1g029127m.g, orange1.1g006886m.g, orange1.1g033758m.g, orange1.1g028670m.g, orange1.1g019880m.g, orange1.1g036674m.g, orange1.1g021091m.g, orange1.1g043693m.g, orange1.1g046860m.g, orange1.1g004456m.g,
orange1.1g044792m.g, orange1.1g046783m.g, orange1.1g040923m.g, orange1.1g036669m.g, orange1.1g010911m.g, orange1.1g037758m.g, orange1.1g026426m.g, orange1.1g014346m.g, orange1.1g035895m.g, orange1.1g008575m.g, orange1.1g036842m.g, orange1.1g000202m.g, orange1.1g007826m.g, orange1.1g023584m.g, orange1.1g000115m.g, orange1.1g041724m.g, orange1.1g000555m.g, orange1.1g041941m.g, orange1.1g020041m.g, orange1.1g009407m.g, orange1.1g009454m.g, orange1.1g043344m.g, orange1.1g002078m.g, orange1.1g041622m.g, orange1.1g035452m.g,
orange1.1g046287m.g, orange1.1g017705m.g, orange1.1g016684m.g, orange1.1g047713m.g, orange1.1g033887m.g, orange1.1g004955m.g, orange1.1g041232m.g, orange1.1g032890m.g, orange1.1g017170m.g, orange1.1g044913m.g, orange1.1g044929m.g, orange1.1g001479m.g, orange1.1g021279m.g, orange1.1g017810m.g, orange1.1g016363m.g, orange1.1g009246m.g, orange1.1g016430m.g, orange1.1g011242m.g, orange1.1g040974m.g, orange1.1g018528m.g, orange1.1g016015m.g, orange1.1g003965m.g, orange1.1g035529m.g, orange1.1g001099m.g, orange1.1g023631m.g,
orange1.1g042322m.g, orange1.1g048050m.g, orange1.1g032886m.g, orange1.1g007284m.g, orange1.1g032676m.g, orange1.1g044502m.g, orange1.1g034732m.g, orange1.1g026274m.g, orange1.1g041006m.g, orange1.1g028704m.g, orange1.1g036462m.g, orange1.1g007268m.g, orange1.1g006461m.g, orange1.1g017955m.g, orange1.1g015208m.g, orange1.1g040390m.g, orange1.1g003941m.g, orange1.1g024168m.g, orange1.1g048655m.g, orange1.1g014781m.g, orange1.1g020462m.g, orange1.1g034143m.g, orange1.1g042544m.g, orange1.1g045817m.g, orange1.1g041516m.g,
orange1.1g004527m.g, orange1.1g047168m.g, orange1.1g011220m.g, orange1.1g037771m.g, orange1.1g010577m.g, orange1.1g044186m.g, orange1.1g043137m.g, orange1.1g037134m.g, orange1.1g015954m.g, orange1.1g010233m.g, orange1.1g025634m.g, orange1.1g039427m.g, orange1.1g044275m.g, orange1.1g012488m.g, orange1.1g037052m.g, orange1.1g031799m.g, orange1.1g040018m.g, orange1.1g001359m.g, orange1.1g019250m.g, orange1.1g011625m.g, orange1.1g000675m.g, orange1.1g020246m.g, orange1.1g040617m.g, orange1.1g016976m.g, orange1.1g024389m.g,
orange1.1g048815m.g, orange1.1g026615m.g, orange1.1g045931m.g, orange1.1g046293m.g, orange1.1g009973m.g, orange1.1g043219m.g, orange1.1g008077m.g, orange1.1g001156m.g, orange1.1g023956m.g, orange1.1g038460m.g, orange1.1g012486m.g, orange1.1g034302m.g, orange1.1g025665m.g, orange1.1g048718m.g, orange1.1g043204m.g, orange1.1g039138m.g, orange1.1g048827m.g, orange1.1g005408m.g, orange1.1g040460m.g, orange1.1g001737m.g, orange1.1g013338m.g, orange1.1g027616m.g, orange1.1g031370m.g, orange1.1g012408m.g, orange1.1g019824m.g,
orange1.1g009831m.g, orange1.1g030845m.g, orange1.1g036730m.g, orange1.1g030647m.g, orange1.1g030957m.g, orange1.1g000933m.g, orange1.1g018593m.g, orange1.1g002990m.g, orange1.1g025542m.g, orange1.1g030994m.g, orange1.1g040192m.g, orange1.1g017370m.g, orange1.1g007224m.g, orange1.1g040790m.g, orange1.1g020180m.g, orange1.1g015135m.g, orange1.1g000350m.g, orange1.1g001827m.g, orange1.1g025879m.g, orange1.1g005326m.g, orange1.1g005247m.g, orange1.1g001277m.g, orange1.1g047192m.g, orange1.1g028094m.g, orange1.1g034843m.g,
orange1.1g028546m.g, orange1.1g001588m.g, orange1.1g045643m.g, orange1.1g011300m.g, orange1.1g003392m.g, orange1.1g015754m.g, orange1.1g045671m.g, orange1.1g008067m.g, orange1.1g024679m.g, orange1.1g018835m.g, orange1.1g032661m.g, orange1.1g045017m.g, orange1.1g011182m.g, orange1.1g027607m.g, orange1.1g034133m.g, orange1.1g015112m.g, orange1.1g005499m.g, orange1.1g019165m.g, orange1.1g008585m.g, orange1.1g001984m.g, orange1.1g047482m.g, orange1.1g048504m.g, orange1.1g003094m.g, orange1.1g002057m.g, orange1.1g025632m.g,
orange1.1g007469m.g, orange1.1g012672m.g, orange1.1g028300m.g, orange1.1g030008m.g, orange1.1g019639m.g, orange1.1g016640m.g, orange1.1g029795m.g, orange1.1g031825m.g, orange1.1g045826m.g, orange1.1g019402m.g, orange1.1g037720m.g, orange1.1g035393m.g, orange1.1g028292m.g, orange1.1g044926m.g, orange1.1g015695m.g, orange1.1g005880m.g, orange1.1g029093m.g, orange1.1g006592m.g, orange1.1g041698m.g, orange1.1g047538m.g, orange1.1g007313m.g, orange1.1g010136m.g, orange1.1g029841m.g, orange1.1g002232m.g, orange1.1g041160m.g,
orange1.1g034861m.g, orange1.1g017125m.g, orange1.1g035082m.g, orange1.1g016704m.g, orange1.1g009363m.g, orange1.1g010092m.g, orange1.1g023212m.g, orange1.1g022539m.g, orange1.1g031573m.g, orange1.1g041667m.g, orange1.1g003473m.g, orange1.1g024243m.g, orange1.1g041817m.g, orange1.1g036454m.g, orange1.1g044628m.g, orange1.1g045145m.g, orange1.1g035245m.g, orange1.1g015492m.g, orange1.1g031184m.g, orange1.1g002606m.g, orange1.1g042810m.g, orange1.1g011867m.g, orange1.1g039807m.g, orange1.1g043881m.g, orange1.1g010684m.g,
orange1.1g010753m.g, orange1.1g039015m.g, orange1.1g006585m.g, orange1.1g043385m.g, orange1.1g046692m.g, orange1.1g039418m.g, orange1.1g017081m.g, orange1.1g027360m.g, orange1.1g012251m.g, orange1.1g027625m.g, orange1.1g008933m.g, orange1.1g003153m.g, orange1.1g035757m.g, orange1.1g043430m.g, orange1.1g047054m.g, orange1.1g001166m.g, orange1.1g030029m.g, orange1.1g043937m.g, orange1.1g039903m.g, orange1.1g006037m.g, orange1.1g044384m.g, orange1.1g004230m.g, orange1.1g010859m.g, orange1.1g004208m.g, orange1.1g032664m.g,
orange1.1g035855m.g, orange1.1g015658m.g, orange1.1g027070m.g, orange1.1g028710m.g, orange1.1g013121m.g, orange1.1g033412m.g, orange1.1g042305m.g, orange1.1g021125m.g, orange1.1g027504m.g, orange1.1g046046m.g, orange1.1g024581m.g, orange1.1g001010m.g, orange1.1g024416m.g, orange1.1g016792m.g, orange1.1g005851m.g, orange1.1g040956m.g, orange1.1g044708m.g, orange1.1g041488m.g, orange1.1g042000m.g, orange1.1g032654m.g, orange1.1g045019m.g, orange1.1g046257m.g, orange1.1g037193m.g, orange1.1g001685m.g, orange1.1g019168m.g,
orange1.1g039952m.g, orange1.1g009310m.g, orange1.1g022688m.g, orange1.1g030533m.g, orange1.1g043125m.g, orange1.1g022034m.g, orange1.1g007612m.g, orange1.1g002068m.g, orange1.1g024620m.g, orange1.1g011488m.g, orange1.1g008255m.g, orange1.1g024421m.g, orange1.1g013108m.g, orange1.1g045484m.g, orange1.1g008248m.g, orange1.1g042688m.g, orange1.1g018222m.g, orange1.1g036742m.g, orange1.1g028583m.g, orange1.1g019173m.g, orange1.1g026346m.g, orange1.1g045312m.g, orange1.1g016353m.g, orange1.1g014400m.g, orange1.1g006224m.g,
orange1.1g008192m.g, orange1.1g037446m.g, orange1.1g035778m.g, orange1.1g019763m.g, orange1.1g009379m.g, orange1.1g020231m.g, orange1.1g044704m.g, orange1.1g019839m.g, orange1.1g037521m.g, orange1.1g019675m.g, orange1.1g025674m.g, orange1.1g041531m.g, orange1.1g001061m.g, orange1.1g035868m.g, orange1.1g041544m.g, orange1.1g043078m.g, orange1.1g040389m.g, orange1.1g028038m.g, orange1.1g021662m.g, orange1.1g026704m.g, orange1.1g023969m.g, orange1.1g029289m.g, orange1.1g035682m.g, orange1.1g042477m.g, orange1.1g009913m.g,
orange1.1g024468m.g, orange1.1g042448m.g, orange1.1g020275m.g, orange1.1g038604m.g, orange1.1g014135m.g, orange1.1g009402m.g, orange1.1g017631m.g, orange1.1g046599m.g, orange1.1g017798m.g, orange1.1g016521m.g, orange1.1g037394m.g, orange1.1g007588m.g, orange1.1g032326m.g, orange1.1g038176m.g, orange1.1g029232m.g, orange1.1g016091m.g, orange1.1g023708m.g, orange1.1g019591m.g, orange1.1g037393m.g, orange1.1g024897m.g, orange1.1g005043m.g, orange1.1g047911m.g, orange1.1g000642m.g, orange1.1g010860m.g, orange1.1g042370m.g,
orange1.1g034703m.g, orange1.1g043198m.g, orange1.1g035503m.g, orange1.1g008004m.g, orange1.1g015613m.g, orange1.1g023627m.g, orange1.1g014250m.g, orange1.1g006291m.g, orange1.1g000897m.g, orange1.1g045773m.g, orange1.1g035786m.g, orange1.1g029600m.g, orange1.1g019705m.g, orange1.1g006753m.g, orange1.1g036086m.g, orange1.1g026393m.g, orange1.1g000057m.g, orange1.1g048489m.g, orange1.1g029809m.g, orange1.1g036050m.g, orange1.1g040779m.g, orange1.1g036953m.g, orange1.1g035544m.g, orange1.1g014814m.g, orange1.1g031324m.g,
orange1.1g041755m.g, orange1.1g017671m.g, orange1.1g030659m.g, orange1.1g036435m.g, orange1.1g021734m.g, orange1.1g032772m.g, orange1.1g045479m.g, orange1.1g011464m.g, orange1.1g026721m.g, orange1.1g027114m.g, orange1.1g038006m.g, orange1.1g042897m.g, orange1.1g003903m.g, orange1.1g008827m.g, orange1.1g001876m.g, orange1.1g001071m.g, orange1.1g017613m.g, orange1.1g034100m.g, orange1.1g036758m.g, orange1.1g039408m.g, orange1.1g011116m.g, orange1.1g045836m.g, orange1.1g040907m.g, orange1.1g040711m.g, orange1.1g020109m.g,
orange1.1g032673m.g, orange1.1g037406m.g, orange1.1g045041m.g, orange1.1g007398m.g, orange1.1g019500m.g, orange1.1g009709m.g, orange1.1g037279m.g, orange1.1g002475m.g, orange1.1g006771m.g, orange1.1g012870m.g, orange1.1g048638m.g, orange1.1g023803m.g, orange1.1g012540m.g, orange1.1g041048m.g, orange1.1g027680m.g, orange1.1g019278m.g, orange1.1g004487m.g, orange1.1g022029m.g, orange1.1g048624m.g, orange1.1g023637m.g, orange1.1g006377m.g, orange1.1g007586m.g, orange1.1g016467m.g, orange1.1g022966m.g, orange1.1g017951m.g,
orange1.1g003975m.g, orange1.1g042926m.g, orange1.1g037551m.g, orange1.1g026365m.g, orange1.1g035132m.g, orange1.1g028534m.g, orange1.1g026696m.g, orange1.1g044549m.g, orange1.1g008267m.g, orange1.1g031744m.g, orange1.1g000007m.g, orange1.1g003719m.g, orange1.1g038362m.g, orange1.1g029191m.g, orange1.1g028220m.g, orange1.1g016291m.g, orange1.1g022139m.g, orange1.1g008097m.g, orange1.1g008621m.g, orange1.1g044540m.g, orange1.1g001134m.g, orange1.1g032502m.g, orange1.1g028669m.g, orange1.1g048459m.g, orange1.1g045358m.g,
orange1.1g040035m.g, orange1.1g015261m.g, orange1.1g048325m.g, orange1.1g036257m.g, orange1.1g036985m.g, orange1.1g003879m.g, orange1.1g047375m.g, orange1.1g027523m.g, orange1.1g011672m.g, orange1.1g041078m.g, orange1.1g044273m.g, orange1.1g007923m.g, orange1.1g031432m.g, orange1.1g037616m.g, orange1.1g003653m.g, orange1.1g041487m.g, orange1.1g026005m.g, orange1.1g031418m.g, orange1.1g042413m.g, orange1.1g033208m.g, orange1.1g017233m.g, orange1.1g044213m.g, orange1.1g041188m.g, orange1.1g001126m.g, orange1.1g002676m.g,
orange1.1g035670m.g, orange1.1g040601m.g, orange1.1g041288m.g, orange1.1g016422m.g, orange1.1g041580m.g, orange1.1g000824m.g, orange1.1g031876m.g, orange1.1g009176m.g, orange1.1g040053m.g, orange1.1g032125m.g, orange1.1g008964m.g, orange1.1g038634m.g, orange1.1g048172m.g, orange1.1g003216m.g, orange1.1g033465m.g, orange1.1g032811m.g, orange1.1g014066m.g, orange1.1g029480m.g, orange1.1g046880m.g, orange1.1g014566m.g, orange1.1g045963m.g, orange1.1g045935m.g, orange1.1g005955m.g, orange1.1g019761m.g, orange1.1g015430m.g,
orange1.1g038970m.g, orange1.1g011544m.g, orange1.1g022512m.g, orange1.1g004223m.g, orange1.1g027454m.g, orange1.1g039186m.g, orange1.1g028975m.g, orange1.1g019155m.g, orange1.1g014792m.g, orange1.1g032413m.g, orange1.1g030905m.g, orange1.1g013727m.g, orange1.1g034598m.g, orange1.1g047567m.g, orange1.1g012952m.g, orange1.1g008945m.g, orange1.1g048262m.g, orange1.1g047839m.g, orange1.1g047395m.g, orange1.1g003542m.g, orange1.1g006506m.g, orange1.1g040495m.g, orange1.1g016589m.g, orange1.1g023210m.g, orange1.1g043886m.g,
orange1.1g028182m.g, orange1.1g034532m.g, orange1.1g042352m.g, orange1.1g014751m.g, orange1.1g003819m.g, orange1.1g000138m.g, orange1.1g023326m.g, orange1.1g039232m.g, orange1.1g016967m.g, orange1.1g047964m.g, orange1.1g043890m.g, orange1.1g039797m.g, orange1.1g032796m.g, orange1.1g015896m.g, orange1.1g006081m.g, orange1.1g015131m.g, orange1.1g042746m.g
